MapMan bin: RNA biosynthesis > transcriptional regulation > Homeobox  transcription factor superfamily > transcription factor (KNOX)
Species: Selaginella moellendorffii
Database: MapMan bin assignment (PLAZA 5.0)
Identifier: 15.5.3.4
Parent bin: RNA biosynthesis > transcriptional regulation > Homeobox  transcription factor superfamily

Genes assigned to this bin (5):
SMO141G0051, SMO329G0050, SMO223G0041, SMO118G0426, SMO141G0081
